Organism: Hymenobacter glacialis. Proteins placed by automatic annotation (unreviewed entries).

Sub-pathway: (S)-malate from fumarate
Step 1 of 1: fumarate hydratase (EC 4.2.1.2). Genes: fumC (BEN48_07015, A0A1G1SQM4)
  (S)-malate = fumarate + H2O [RHEA:12460]

Sub-pathway: oxaloacetate from (S)-malate (quinone route)
Step 1 of 1: malate dehydrogenase (quinone) (EC 1.1.5.4). Genes: mqo (BEN48_09100, A0A1G1TCF2)
  (S)-malate + a quinone = a quinol + oxaloacetate [RHEA:46012]

Sub-pathway: isocitrate from oxaloacetate
Step 1 of 2: citrate synthase (unknown stereospecificity) (EC 2.3.3.16); citrate (Si)-synthase (EC 2.3.3.1). Genes: BEN48_00600 (A0A1G1T7Q5)
  oxaloacetate + acetyl-CoA + H2O = citrate + CoA + H(+) [RHEA:16845]
Step 2 of 2: aconitate hydratase (EC 4.2.1.3). Genes: BEN48_10240 (A0A1G1TBE1)
  citrate = D-threo-isocitrate [RHEA:10336]

Sub-pathway: succinate from succinyl-CoA (ligase route)
Step 1 of 1: succinate--CoA ligase (ADP-forming) (EC 6.2.1.5); succinate--CoA ligase (GDP-forming) (EC 6.2.1.4). Genes: sucD (BEN48_03250, A0A1G1SYV2), sucC (BEN48_02250, A0A1G1T122)
  succinate + ATP + CoA = succinyl-CoA + ADP + phosphate [RHEA:17661]
  GTP + succinate + CoA = succinyl-CoA + GDP + phosphate [RHEA:22120]

Pathway: tricarboxylic acid cycle (carbohydrate metabolism) in Hymenobacter glacialis.
